Organism: Oryza meridionalis
Source: OmeridionalisCyc enzyme list, placed on PMN pathways by enzyme name (computationally predicted pathway/genome database)

Steps:
1. a 2,3,4-saturated (3R)-3-hydroxyacyl-CoA <=> a 2,3,4-saturated (3S)-3-hydroxyacyl-CoA (EC 5.1.2.3)
   enzyme: 3-hydroxybutyryl-CoA epimerase, encoded by OMERI03G04430, OMERI02G12900, OMERI06G13620, OMERI01G13270, OMERI07G02210, OMERI05G03780, OMERI05G11950
2. a 2,3,4-saturated (3R)-3-hydroxyacyl-CoA => a (2E)-2-enoyl-CoA + H2O (EC 4.2.1.119)
   enzyme: D-specific enoyl-CoA hydratase, encoded by OMERI06G08220, OMERI02G15030, OMERI09G13900, OMERI05G05300
3. a (2E,4Z)-2,4-dienoyl-CoA + NADPH + H+ => a (3E)-3-enoyl-CoA + NADP+ (EC 1.3.1.124)
   enzyme: 2,4-dienoyl-CoA reductase, encoded by OMERI04G20840
4. a (3E)-3-enoyl-CoA <=> a (2E)-2-enoyl-CoA (EC 5.3.3.8)
   enzyme: enoyl-CoA isomerase, encoded by OMERI05G21040, OMERI03G04430, OMERI02G12900, OMERI06G13620, OMERI01G13270, OMERI07G02210, OMERI05G03780, OMERI05G11950, OMERI11G08270, OMERI11G08280
5. a (2E)-2-enoyl-CoA + H2O <=> a 2,3,4-saturated (3S)-3-hydroxyacyl-CoA (EC 4.2.1.17)
   enzyme: enoyl-CoA hydratase, encoded by OMERI03G04430, OMERI02G12900, OMERI06G13620, OMERI01G13270, OMERI07G02210, OMERI02G25710, OMERI05G03780, OMERI05G11950
   follows step 2

Genes (16): OMERI03G04430, OMERI02G12900, OMERI06G13620, OMERI01G13270, OMERI07G02210, OMERI05G03780, OMERI05G11950, OMERI06G08220, OMERI02G15030, OMERI09G13900, OMERI05G05300, OMERI04G20840, OMERI05G21040, OMERI11G08270, OMERI11G08280, OMERI02G25710

This is the pathway unsaturated, even numbered fatty acid β-oxidation

Identifier: PWY-5138
Synonyms: fatty acid β-oxidation IV (unsaturated, even number)
Pathway class: Fatty Acid Degradation
Evidence in the reference record: computational

Summary (from the reference record of this pathway):
Some of the most prevalent fatty acids in lipid storage tissues, such as linoleate and α-linolenate, contain cis-double bonds on even-numbered carbons. When such fatty acids are processed by the first enzyme of the core β-oxidation pathway, short-chain acyl-CoA oxidase (see fatty acid β-oxidation II (peroxisome)), they are converted into a (2E,4Z)-2,4-dienoyl-CoA. This intermediate cannot proceed directly through the core β-oxidation pathway, and must be processed via either of two alternative routes. In the first route a (2E,4Z)-2,4-dienoyl-CoA enters the so called reductase/isomerase pathway, which involves the enzymes 2,4-dienoyl-CoA reductase and delta-3, delta2-enoyl-CoA isomerase. In this route the dienoyl-CoA is converted to a (2E)-2-enoyl-CoA, which can be processed further by the core β-oxidation pathway. Alternatively, a (2E,4Z)-2,4-dienoyl-CoA can be converted to a (2Z)-2-enoyl-CoA through one more cycle of core beta-oxidation pathway. A cis-2-enoyl-CoA cannot be completely degraded via the core β-oxidation pathway since its hydratation yields a 2,3,4-saturated (3R)-3-hydroxyacyl-CoA which is not a substrate for ENZRXN-12592. Thus, the D-3-hydroxyacyl-CoA enters the so called epimerase pathway that involves converting a 2,3,4-saturated (3R)-3-hydroxyacyl-CoA to a 2,3,4-saturated (3S)-3-hydroxyacyl-CoA by ENZRXN-12606. Alternatively, this conversion can be performed by two stereo-specific enoyl-CoA hydratases. The L-3-hydroxyacyl-CoA then returns to the core β-oxidation pathway for complete degradation. The ENZRXN-12609 and ENZRXN-12606 activities, together with two enzyme activities also found in the core β-oxidation pathway, namely ENZRXN-12601 (2-enoyl-CoA hydratase I) and ENZRXN-12592, are attributed to a single multifunctional protein (MFP). Studies in Cucumis sativus cotyledon suggested the epimerase pathway is much more effective than the reductase/isomerase pathway [PMID 1879422], whereas studies in Arabidopsis thaliana indicated that both pathways have a similar contribution [PMID 11080293].
